L-histidine biosynthesis in Mariniradius saccharolyticus AK6

Class: Amino-acid biosynthesis. Proteins placed by automatic annotation (unreviewed entries).

Sub-pathway: L-histidine from 5-phospho-alpha-D-ribose 1-diphosphate
Step 1 of 9: ATP phosphoribosyltransferase (EC 2.4.2.17). Genes: hisG (C943_04495, M7Y8U7)
  1-(5-phospho-beta-D-ribosyl)-ATP + diphosphate = 5-phospho-alpha-D-ribose 1-diphosphate + ATP [RHEA:18473]
Step 3 of 9: phosphoribosyl-AMP cyclohydrolase (EC 3.5.4.19); phosphoribosyl-ATP diphosphatase (EC 3.6.1.31). Genes: hisI (C943_04550, M7Y900)
  1-(5-phospho-beta-D-ribosyl)-5'-AMP + H2O = 1-(5-phospho-beta-D-ribosyl)-5-[(5-phospho-beta-D-ribosylamino)methylideneamino]imidazole-4-carboxamide [RHEA:20049]
  1-(5-phospho-beta-D-ribosyl)-ATP + H2O = 1-(5-phospho-beta-D-ribosyl)-5'-AMP + diphosphate + H(+) [RHEA:22828]
Step 4 of 9: 1-(5-phosphoribosyl)-5-[(5-phosphoribosylamino)methylideneamino]imidazole-4-carboxamide isomerase (EC 5.3.1.16). Genes: hisA (C943_02410, M7X997), hisA (C943_04364, M7Y8H9)
  1-(5-phospho-beta-D-ribosyl)-5-[(5-phospho-beta-D-ribosylamino)methylideneamino]imidazole-4-carboxamide = 5-[(5-phospho-1-deoxy-D-ribulos-1-ylimino)methylamino]-1-(5-phospho-beta-D-ribosyl)imidazole-4-carboxamide [RHEA:15469]
Step 5 of 9: imidazole glycerol-phosphate synthase (EC 4.3.2.10). Genes: hisF (C943_04549, M7X8D9), C943_01145 (M7XCX7)
  5-[(5-phospho-1-deoxy-D-ribulos-1-ylimino)methylamino]-1-(5-phospho-beta-D-ribosyl)imidazole-4-carboxamide + L-glutamine = D-erythro-1-(imidazol-4-yl)glycerol 3-phosphate + 5-amino-1-(5-phospho-beta-D-ribosyl)imidazole-4-carboxamide + L-glutamate + H(+) [RHEA:24793]
Step 5 of 9: imidazole glycerol-phosphate synthase (EC 4.3.2.10); glutaminase (EC 3.5.1.2). Genes: hisH (C943_04363, M7X7W7), hisH (C943_01144, M7XVB0)
  5-[(5-phospho-1-deoxy-D-ribulos-1-ylimino)methylamino]-1-(5-phospho-beta-D-ribosyl)imidazole-4-carboxamide + L-glutamine = D-erythro-1-(imidazol-4-yl)glycerol 3-phosphate + 5-amino-1-(5-phospho-beta-D-ribosyl)imidazole-4-carboxamide + L-glutamate + H(+) [RHEA:24793]
  L-glutamine + H2O = L-glutamate + NH4(+) [RHEA:15889]
Step 6 of 9: imidazoleglycerol-phosphate dehydratase (EC 4.2.1.19); histidinol-phosphatase (EC 3.1.3.15). Genes: hisB (C943_04492, M7XGD1)
  D-erythro-1-(imidazol-4-yl)glycerol 3-phosphate = 3-(imidazol-4-yl)-2-oxopropyl phosphate + H2O [RHEA:11040]
  L-histidinol phosphate + H2O = L-histidinol + phosphate [RHEA:14465]
Step 7 of 9: histidinol-phosphate transaminase (EC 2.6.1.9). Genes: hisC (C943_04493, M7XFH2)
  L-histidinol phosphate + 2-oxoglutarate = 3-(imidazol-4-yl)-2-oxopropyl phosphate + L-glutamate [RHEA:23744]
Step 8 of 9: histidinol-phosphatase (EC 3.1.3.15). Genes: C943_03724 (M7XAQ4)
  L-histidinol phosphate + H2O = L-histidinol + phosphate [RHEA:14465]
Step 9 of 9: histidinol dehydrogenase (EC 1.1.1.23). Genes: hisD (C943_04494, M7X877)
  L-histidinol + 2 NAD(+) + H2O = L-histidine + 2 NADH + 3 H(+) [RHEA:20641]
